Subunit: ASPM
Organism: Homo sapiens

Predicted complexes listed under this subunit:
ATAD3C, ASPM, DKK3 [hu.MAP2]